Protein glycosylation in Buchananella hordeovulneris

Class: Protein modification. Proteins placed by automatic annotation (unreviewed entries).

Other members. Genes: BSZ40_09490 (A0A1Q5PTY4)
